Organism: Eucalyptus grandis
Source: MapMan bin assignment (MapMan 3, Phytozome 201)

Genes assigned to this bin (2):
- EUGRSUZ_B02273
- EUGRSUZ_E04118

Further genes annotated to more specific terms (1):
LOC104456787

MapMan bin: Co-factor and vitamine metabolism > thiamine
Identifier: 18.2
Parent bin: Co-factor and vitamine metabolism
Child terms with annotated genes: Co-factor and vitamine metabolism > thiamine > thiamine diphosphokinase (1)
